One subsystem of EMBL GEMs Mesoflavibacter zeaxanthinifaciens S86, a genome-scale metabolic model of Mesoflavibacter zeaxanthinifaciens S86: 4 reactions and 3 genes.
The model file names no subsystems; reactions are grouped by the subsystem or pathway that their identifiers have in BiGG, VMH, KEGG or MetaCyc, so a group may be only a fragment of its pathway.

reaction | equation | compartment | EC | gene rule | PMID
Dihydrodipicolinate reductase (NADH) reversible | 2,3-Dihydrodipicolinate + H+ + NADH <-> NAD+ + 2,3,4,5-Tetrahydrodipicolinate | cytosol | 1.3.1.26 | WP_010520154.1 | -
L-2,3,4,5-tetrahydrodipicolinate N2-acetyltransferase | Acetyl-CoA + H2O + 2,3,4,5-Tetrahydrodipicolinate -> CoA + N-Acetyl-L-2-amino-6-oxopimelate | cytosol | 2.3.1.89 | WP_010517357.1 | -
E N-acetyl-L,L-diaminopimelate aminotransferase | L-Glutamate + N-Acetyl-L-2-amino-6-oxopimelate <-> 2-Oxoglutarate + N6-Acetyl-LL-2,6-diaminoheptanedioate | cytosol | 2.6.1.- | WP_010520121.1 | -
N-acetyl-L,L-diaminopimelate deacetylase | H2O + N6-Acetyl-LL-2,6-diaminoheptanedioate <-> LL-2,6-Diaminoheptanedioate + Acetate | cytosol | 3.5.1.47 | - | -

Subsystem: Lysine biosynthesis